Tetrahydrofolate interconversion in Ferrimonas marina

Class: One-carbon metabolism. Proteins placed by automatic annotation (unreviewed entries).

Member: glycine hydroxymethyltransferase (EC 2.1.2.1). Genes: glyA (SAMN02745129_3072, A0A1M5VYP8)
  (6R)-5,10-methylene-5,6,7,8-tetrahydrofolate + glycine + H2O = (6S)-5,6,7,8-tetrahydrofolate + L-serine [RHEA:15481]
Member: methylenetetrahydrofolate reductase (NADH) (EC 1.5.1.54); methylenetetrahydrofolate reductase [NAD(P)H] (EC 1.5.1.20). Genes: SAMN02745129_3818 (A0A1M5XZD8)
  (6S)-5-methyl-5,6,7,8-tetrahydrofolate + NAD(+) = (6R)-5,10-methylene-5,6,7,8-tetrahydrofolate + NADH + H(+) [RHEA:19821]
Member: formate--tetrahydrofolate ligase (EC 6.3.4.3). Genes: fhs (SAMN02745129_4384, A0A1M5YSQ5)
  (6S)-5,6,7,8-tetrahydrofolate + formate + ATP = (6R)-10-formyltetrahydrofolate + ADP + phosphate [RHEA:20221]
Member: methylenetetrahydrofolate dehydrogenase (NADP(+)) (EC 1.5.1.5); methenyltetrahydrofolate cyclohydrolase (EC 3.5.4.9). Genes: folD (SAMN02745129_3967, A0A1M5YAF3)
  (6R)-5,10-methylene-5,6,7,8-tetrahydrofolate + NADP(+) = (6R)-5,10-methenyltetrahydrofolate + NADPH [RHEA:22812]
  (6R)-5,10-methenyltetrahydrofolate + H2O = (6R)-10-formyltetrahydrofolate + H(+) [RHEA:23700]
Member: methenyltetrahydrofolate cyclohydrolase (EC 3.5.4.9); methylenetetrahydrofolate dehydrogenase (NADP(+)) (EC 1.5.1.5). Genes: folD (SAMN02745129_1151, A0A1M5NS61)
  (6R)-5,10-methenyltetrahydrofolate + H2O = (6R)-10-formyltetrahydrofolate + H(+) [RHEA:23700]
  (6R)-5,10-methylene-5,6,7,8-tetrahydrofolate + NADP(+) = (6R)-5,10-methenyltetrahydrofolate + NADPH [RHEA:22812]
